One subsystem of AGORA2 Delftia acidovorans CCUG 15835, a genome-scale metabolic model of Delftia acidovorans CCUG 15835, version 2.01: 10 reactions and 17 genes.

- 4-hydroxybenzoate + proton <-> Carbon dioxide + Phenol in the cytosol. 4 hydroxybenzoate carboxy lyase phenol forming, encoded by WP_034347821.1 or HMPREF9702_RS06980.
- Aryl dialkyl phosphate + Water <-> Dialkyl phosphate + proton + Phenol in the cytosol. Aryl dialkyl phosphate hydrolase, encoded by WP_016453933.1 or HMPREF9702_RS11790.
- 4-nitrophenyl phosphate(2-) + Water -> proton + hydrogenphosphate + 4-Hydroxynitrobenzene, p-Nitrophenol in the cytosol. 4-Nitrophenyl phosphate phosphohydrolase (EC 3.1.3.1, 3.1.3.2, 3.1.3.41), encoded by HMPREF9702_RS02205 or WP_016450982.1 or WP_016450983.1 or HMPREF9702_RS00895 or HMPREF9702_RS00900.
- anthranilate + ATP <-> N-Adenylylanthranilate + Diphosphate in the cytosol. ATP:anthranilate N-adenylyltransferase, encoded by HMPREF9702_RS04715.
- 4-Aminobenzoate + 2 proton + Nicotinamide adenine dinucleotide phosphate - reduced + O2 -> 4-Aminophenol + Carbon dioxide + Water + Nicotinamide adenine dinucleotide phosphate in the cytosol. 4-aminobenzoate,NADPH:oxygen oxidoreductase (1-hydroxylating, decarboxylating), encoded by HMPREF9702_RS25150.
- 4-Aminobenzoate + 2 proton + Nicotinamide adenine dinucleotide - reduced + O2 -> 4-Aminophenol + Carbon dioxide + Water + Nicotinamide adenine dinucleotide in the cytosol. 4-aminobenzoate,NADH:oxygen oxidoreductase (1-hydroxylating, decarboxylating), encoded by HMPREF9702_RS25150.
- Benzamide + Water -> benzoate + Ammonium in the cytosol. Acylamide aminohydrolase (EC 3.5.1.4), encoded by HMPREF9702_RS20610 or HMPREF9702_RS22385.
- Digallate + Water <-> 2 Gallate + proton in the cytosol. Digallate acylhydrolase, encoded by WP_016454307.1.
- Dihydrophloroglucinol + Water <-> 3-Hydroxy-5-oxohexanoate + proton in the cytosol. Dihydrophloroglucinol hydrolase, encoded by WP_016452700.1.
- Water + (R)-Mandelamide <-> Ammonium + (R)-Mandelate in the cytosol. mandelamide hydrolase, encoded by WP_016453223.1 or WP_016452598.1.

Subsystem: Aminobenzoate degradation